diacylglycerol biosynthesis (PUFA enrichment in oilseed)

Organism: Zea mays Ms71
Source: MaizeGDB_E2P2_Ms71 E2P2 pathway table (computationally predicted pathway/genome database)

Identifier: PWY-6804
Pathway class: Fatty Acid and Lipid Biosynthesis
Linked pathways: a phosphatidylcholine -> phospholipid desaturation; a 1,2-diacyl-sn-glycerol -> diacylglycerol and triacylglycerol biosynthesis
Evidence in the reference record: experimental
References: PMID 19833868

Summary (from the reference record of this pathway):
Triacyglycerols (TAG) from vegetable oils are a major source of essential fatty acids in human diet, namely polyunsaturated fatty acids (PUFA) linoleate (18:2) and linolenate (18:3). In oilseeds, TAG is synthesized via the Kennedy pathway, where the precursor diacylglycerol (DAG) is de novo synthesized from glycerol-3-phosphate. In addition to the Kennedy pathway, there are several other paths supplying DAG for TAG biosynthesis during seed development in plants [PMID 19329563]. Since further desaturation of 18:1 to form 18:2 and 18:3 occurs mainly in phosphatidylcholine (PC, see phospholipid desaturation), together, these alternative paths in converting PC to DAG can provide enrichment of the PUFA content in TAG. 1) reverse reaction of CDP-choline:1,2-diacylglycerol cholinephosphotransferase (CPT, 2.7.8.2) Radio tracer studies using microsomes isolated from developing safflower cotyledons indicated that CPT catalyzes a reversible exchange of diacylglycerol moieties between pools of PC and DAG. The maximum activity of CPT coincides with the maximum rate of accumulation of PC and TAG. It is very plausible that the releasing of PUFA-contained DAG from PC, catalyzed by the reverse activity of CPT, may contribute to the enrichment of PUFA in TAG. 2) phosphatidylcholine:diacylglycerol cholinephosphotransferase A novel enzyme was recently isolated from Arabidopsis [PMID 19833868]. The Arabidopsis phosphatidylcholine:diacylglycerol cholinephosphotransferase, encoded by ROD1, catalyzes the transfer of phosphocholine head group from PC to DAG. The interconversion of PC and DAG catalyzed by ROD1 provides a major route through which 18:1 (in DAG) enters PC for further desaturation, and in turn the PUFAs 18:2 and 18:3 (in PC) re-enter to the DAG pool for TAG biosynthesis. Arabidopsis ROD1 mutants had a 40% reduction of 18:2 and 18:3 in the seed TAG. It was postulated that a phospholipase C (3.1.4.3) activity may also generate DAG for TAG synthesis. However no such activity has been reported in developing seeds [PMID 19329563]. Besides the paths depicted here, an acyl editing mechanism also exists that can further enrich PUFA in oilseed TAG [PMID 19329563].

Reaction steps:
1. a phosphatidylcholine + a 1,2-diacyl-sn-glycerol => a 1,2-diacyl-sn-glycerol + a phosphatidylcholine (EC 2.7.8; RXN-12386)
   no enzyme is linked to this step in the database
2. a phosphatidylcholine + CMP + H+ => a 1,2-diacyl-sn-glycerol + CDP-choline (EC 2.7.8.2; RXN-5781)
   enzyme: diacylglycerol cholinephosphotransferase, encoded by Zm00035ab237770, Zm00035ab287120, Zm00035ab289330, Zm00035ab319150, Zm00035ab400900, Zm00035ab414190

Genes (6): Zm00035ab237770, Zm00035ab287120, Zm00035ab289330, Zm00035ab319150, Zm00035ab400900, Zm00035ab414190
